Staphyloxanthin biosynthesis in Pelolinea submarina

Class: Carotenoid biosynthesis. Proteins placed by automatic annotation (unreviewed entries).

Other members. Genes: DFR64_1692 (A0A347ZQR4)
